Organism: Marinobacterium lacunae. Proteins placed by automatic annotation (unreviewed entries).

Sub-pathway: (S)-allantoin from urate
Step 3 of 3: 2-oxo-4-hydroxy-4-carboxy-5-ureidoimidazoline decarboxylase (EC 4.1.1.97). Genes: ADIMK_3867 (A0A081FUK1)
  5-hydroxy-2-oxo-4-ureido-2,5-dihydro-1H-imidazole-5-carboxylate + H(+) = (S)-allantoin + CO2 [RHEA:26301]

Pathway: urate degradation (purine metabolism) in Marinobacterium lacunae.
